Organism: Brassica oleracea
Source: MapMan bin assignment (PLAZA 5.0)

Genes assigned to this bin (2):
- BolC7t45718H
- BolC1t01672H

MapMan bin: Secondary metabolism > phenolics > flavonoid biosynthesis > anthocyanidins > anthocyanidin synthase
Identifier: 9.2.2.10.2
Parent bin: Secondary metabolism > phenolics > flavonoid biosynthesis > anthocyanidins
